AGORA2 Anaerococcus tetradius ATCC 35098: Fatty acid synthesis
Organism: Anaerococcus tetradius ATCC 35098
53 reactions and 1 gene.

- (R)-3-hydroxybutanoyl-CoA(4-) <=> crotonoyl-CoA(4-) + H2O in the cytosol. 3-hydroxyacyl-CoA ((R)-3-hydroxybutanoyl-CoA) (EC 4.2.1.55), encoded by HMPREF0077_RS05210.
- (S)-3-hydroxybutanoyl-CoA(4-) <=> crotonoyl-CoA(4-) + H2O in the cytosol. 3-hydroxyacyl-CoA dehydratase (3-hydroxybutanoyl-CoA) (EC 4.2.1.17), no gene assigned.
- Acetoacetyl-CoA + H+ + NADH <=> (S)-3-hydroxybutanoyl-CoA(4-) + NAD+ in the cytosol. 3-hydroxyacyl-CoA dehydrogenase (acetoacetyl-CoA) (EC 1.1.1.35), no gene assigned.
- 10-methyl-3-hydroxy-dodecanoyl-ACP => 10-methyl-trans-dodec-2-enoyl-ACP + H2O in the cytosol. 10-methyl-3-hydroxy-dodecanoyl-ACP hydro-lyase (EC 4.2.1.59), no gene assigned.
- 10-methyl-trans-dodec-2-enoyl-ACP + H+ + NADPH => 10-methyl-dodecanoyl-ACP + NADP+ in the cytosol. 10mtddec2eACP[c][e]:nad[c]P+ oxidoreductase (A-specific) (EC 1.3.1.10), no gene assigned.
- 10-methyl-dodecanoyl-ACP + H+ + Malonyl-[acyl-carrier protein] => 12-methyl-3-oxo-tetra-decanoyl-ACP + acyl carrier protein + CO2 in the cytosol. 10-methyl-dodecanoyl-ACPmalonyl-[acyl-carrier-protein] C-acyltransferase (decarboxylating) (EC 2.3.1.41), no gene assigned.
- 12-methyl-3-oxo-tetra-decanoyl-ACP + H+ + NADPH <=> 12-methyl-3-hydroxy-tetra-decanoyl-ACP + NADP+ in the cytosol. 12-methyl-3-oxo-tetra-decanoyl-ACPNADP+ oxidoreductase (EC 1.1.1.100), no gene assigned.
- 12-methyl-3-hydroxy-tetra-decanoyl-ACP => 12-methyl-trans-tetra-dec-2-enoyl-ACP + H2O in the cytosol. 12-methyl-3-hydroxy-tetra-decanoyl-ACP hydro-lyase (EC 4.2.1.59), no gene assigned.
- 12-methyl-trans-tetra-dec-2-enoyl-ACP + H+ + NADPH => 12-methyl-tetra-decanoyl-ACP + NADP+ in the cytosol. 12mtmrs2eACP[c][e]:nad[c]P+ oxidoreductase (A-specific) (EC 1.3.1.10), no gene assigned.
- 12-methyl-tetra-decanoyl-ACP + H+ + Malonyl-[acyl-carrier protein] => 14-methyl-3-oxo-hexa-decanoyl-ACP + acyl carrier protein + CO2 in the cytosol. 12-methyl-tetra-decanoyl-ACPmalonyl-[acyl-carrier-protein] C-acyltransferase (decarboxylating) (EC 2.3.1.41), no gene assigned.
- 14-methyl-3-oxo-hexa-decanoyl-ACP + H+ + NADPH <=> 14-methyl-3-hydroxy-hexa-decanoyl-ACP + NADP+ in the cytosol. 14-methyl-3-oxo-hexa-decanoyl-ACPNADP+ oxidoreductase (EC 1.1.1.100), no gene assigned.
- 14-methyl-3-hydroxy-hexa-decanoyl-ACP => 14-methyl-trans-hexa-dec-2-enoyl-ACP + H2O in the cytosol. 14-methyl-3-hydroxy-hexa-decanoyl-ACP hydro-lyase (EC 4.2.1.59), no gene assigned.
- 14-methyl-trans-hexa-dec-2-enoyl-ACP + H+ + NADPH => 14-methyl-hexa-decanoyl-ACP + NADP+ in the cytosol. 14mtpalm2eACP[c][e]:nad[c]P+ oxidoreductase (A-specific) (EC 1.3.1.10), no gene assigned.
- acyl carrier protein + ATP + octadecanoate (n-C18:0) => AMP + Octadecanoyl-ACP (n-C18:0ACP) + Diphosphate in the cytosol. acyl-[acyl-carrier-protein] synthetase  (n-C18:0) (EC 6.2.1.20), no gene assigned.
- 7 acyl carrier protein + 7 CO2 + 8 H2O + 16 NADP+ + Octadecanoyl-ACP (n-C18:0ACP) => Acetoacetyl-ACP + 23 H+ + 7 Malonyl-[acyl-carrier protein] + 16 NADPH in the cytosol. Fatty acid biosynthesis (n-C18:0), reversed, no gene assigned.
- 11-methyl-dodecanoyl-ACP + H+ + Malonyl-[acyl-carrier protein] => 13-methyl-3-oxo-tetra-decanoyl-ACP + acyl carrier protein + CO2 in the cytosol. 11-methyl-dodecanoyl-ACPmalonyl-[acyl-carrier-protein] C-acyltransferase (decarboxylating) (EC 2.3.1.41), no gene assigned.
- 13-methyl-3-oxo-tetra-decanoyl-ACP + H+ + NADPH <=> 13-methyl-3-hydroxy-tetra-decanoyl-ACP + NADP+ in the cytosol. 13-methyl-3-oxo-tetra-decanoyl-ACPNADP+ oxidoreductase (EC 1.1.1.100), no gene assigned.
- 13-methyl-3-hydroxy-tetra-decanoyl-ACP => 13-methyl-trans-tetra-dec-2-enoyl-ACP + H2O in the cytosol. 13-methyl-3-hydroxy-tetra-decanoyl-ACP hydro-lyase (EC 4.2.1.59), no gene assigned.
- 13-methyl-trans-tetra-dec-2-enoyl-ACP + H+ + NADPH => 13-methyl-tetra-decanoyl-ACP + NADP+ in the cytosol. 13mtmrs2eACP[c][e]:nad[c]P+ oxidoreductase (A-specific) (EC 1.3.1.10), no gene assigned.
- 13-methyl-tetra-decanoyl-ACP + H+ + Malonyl-[acyl-carrier protein] => 15-methyl-3-oxo-hexa-decanoyl-ACP + acyl carrier protein + CO2 in the cytosol. 13-methyl-tetra-decanoyl-ACPmalonyl-[acyl-carrier-protein] C-acyltransferase (decarboxylating) (EC 2.3.1.41), no gene assigned.
- 15-methyl-3-oxo-hexa-decanoyl-ACP + H+ + NADPH <=> 15-methyl-3-hydroxy-hexa-decanoyl-ACP + NADP+ in the cytosol. 15-methyl-3-oxo-hexa-decanoyl-ACPNADP+ oxidoreductase (EC 1.1.1.100), no gene assigned.
- 15-methyl-3-hydroxy-hexa-decanoyl-ACP => 15-methyl-trans-hexa-dec-2-enoyl-ACP + H2O in the cytosol. 15-methyl-3-hydroxy-hexa-decanoyl-ACP hydro-lyase (EC 4.2.1.59), no gene assigned.
- 15-methyl-trans-hexa-dec-2-enoyl-ACP + H+ + NADPH => 15-methyl-hexa-decanoyl-ACP + NADP+ in the cytosol. 15mtpalm2eACP[c][e]:nad[c]P+ oxidoreductase (A-specific) (EC 1.3.1.10), no gene assigned.
- 3-methylbutanoyl-ACP,isovaleryl-ACP + H+ + Malonyl-[acyl-carrier protein] => 5-methyl-3-oxo-hexanoyl-ACP + acyl carrier protein + CO2 in the cytosol. 3-methylbutanoyl-ACPmalonyl-[acyl-carrier-protein] C-acyltransferase (decarboxylating) (EC 2.3.1.41), no gene assigned.
- 5-methyl-3-oxo-hexanoyl-ACP + H+ + NADPH <=> 5-methyl-3-hydroxy-hexanoyl-ACP + NADP+ in the cytosol. 5-methyl-3-oxo-hexanoyl-ACPNADP+ oxidoreductase (EC 1.1.1.100), no gene assigned.
- 5-methyl-3-hydroxy-hexanoyl-ACP => 5-methyl-trans-hex-2-enoyl-ACP + H2O in the cytosol. 5-methyl-3-hydroxy-hexanoyl-ACP hydro-lyase (EC 4.2.1.59), no gene assigned.
- 5-methyl-trans-hex-2-enoyl-ACP + H+ + NADPH => 5-methyl-hexanoyl-ACP + NADP+ in the cytosol. 5mthex2eACP[c][e]:nad[c]P+ oxidoreductase (A-specific) (EC 1.3.1.10), no gene assigned.
- 5-methyl-hexanoyl-ACP + H+ + Malonyl-[acyl-carrier protein] => 7-methyl-3-oxo-octanoyl-ACP + acyl carrier protein + CO2 in the cytosol. 5-methyl-hexanoyl-ACPmalonyl-[acyl-carrier-protein] C-acyltransferase (decarboxylating) (EC 2.3.1.41), no gene assigned.
- 7-methyl-3-oxo-octanoyl-ACP + H+ + NADPH <=> 7-methyl-3-hydroxy-octanoyl-ACP + NADP+ in the cytosol. 7-methyl-3-oxo-octanoyl-ACPNADP+ oxidoreductase (EC 1.1.1.100), no gene assigned.
- 7-methyl-3-hydroxy-octanoyl-ACP => 7-methyl-trans-oct-2-enoyl-ACP + H2O in the cytosol. 7-methyl-3-hydroxy-octanoyl-ACP hydro-lyase (EC 4.2.1.59), no gene assigned.
- 7-methyl-trans-oct-2-enoyl-ACP + H+ + NADPH => 7-methyl-octanoyl-ACP + NADP+ in the cytosol. 7mtoct2eACP[c][e]:nad[c]P+ oxidoreductase (A-specific) (EC 1.3.1.10), no gene assigned.
- 7-methyl-octanoyl-ACP + H+ + Malonyl-[acyl-carrier protein] => 9-methyl-3-oxo-decanoyl-ACP + acyl carrier protein + CO2 in the cytosol. 7-methyl-octanoyl-ACPmalonyl-[acyl-carrier-protein] C-acyltransferase (decarboxylating) (EC 2.3.1.41), no gene assigned.
- 9-methyl-3-oxo-decanoyl-ACP + H+ + NADPH <=> 9-methyl-3-hydroxy-decanoyl-ACP + NADP+ in the cytosol. 9-methyl-3-oxo-decanoyl-ACPNADP+ oxidoreductase (EC 1.1.1.100), no gene assigned.
- 9-methyl-3-hydroxy-decanoyl-ACP => 9-methyl-trans-dec-2-enoyl-ACP + H2O in the cytosol. 9-methyl-3-hydroxy-decanoyl-ACP hydro-lyase (EC 4.2.1.59), no gene assigned.
- 9-methyl-trans-dec-2-enoyl-ACP + H+ + NADPH => 9-methyl-decanoyl-ACP + NADP+ in the cytosol. 9mtdec2eACP[c][e]:nad[c]P+ oxidoreductase (A-specific (EC 1.3.1.10), no gene assigned.
- 9-methyl-decanoyl-ACP + H+ + Malonyl-[acyl-carrier protein] => 11-methyl-3-oxo-dodecanoyl-ACP + acyl carrier protein + CO2 in the cytosol. 9-methyl-decanoyl-ACPmalonyl-[acyl-carrier-protein] C-acyltransferase (decarboxylating) (EC 2.3.1.41), no gene assigned.
- 11-methyl-3-oxo-dodecanoyl-ACP + H+ + NADPH <=> 11-methyl-3-hydroxy-dodecanoyl-ACP + NADP+ in the cytosol. 11-methyl-3-oxo-dodecanoyl-ACPNADP+ oxidoreductase (EC 1.1.1.100), no gene assigned.
- 11-methyl-3-hydroxy-dodecanoyl-ACP => 11-methyl-trans-dodec-2-enoyl-ACP + H2O in the cytosol. 11-methyl-3-hydroxy-dodecanoyl-ACP hydro-lyase (EC 4.2.1.59), no gene assigned.
- 11-methyl-trans-dodec-2-enoyl-ACP + H+ + NADPH => 11-methyl-dodecanoyl-ACP + NADP+ in the cytosol. 11mtddec2eACP[c][e]:nad[c]P+ oxidoreductase (A-specific) (EC 1.3.1.10), no gene assigned.
- 2-methylbutanoyl-ACP,2-methylbutyryl-ACP + H+ + Malonyl-[acyl-carrier protein] => 4-methyl-3-oxo-hexanoyl-ACP + acyl carrier protein + CO2 in the cytosol. 4-methyl-3-oxo-hexanoyl-ACPmalonyl-[acyl-carrier-protein] C-acyltransferase (decarboxylating) (EC 2.3.1.41), no gene assigned.
- 4-methyl-3-oxo-hexanoyl-ACP + H+ + NADPH <=> 4-methyl-3-hydroxy-hexanoyl-ACP + NADP+ in the cytosol. 4-methyl-3-oxo-hexanoyl-ACPNADP+ oxidoreductase (EC 1.1.1.100), no gene assigned.
- 4-methyl-3-hydroxy-hexanoyl-ACP => 4-methyl-trans-hex-2-enoyl-ACP + H2O in the cytosol. 4-methyl-3-hydroxy-hexanoyl-ACP hydro-lyase (EC 4.2.1.59), no gene assigned.
- 4-methyl-trans-hex-2-enoyl-ACP + H+ + NADPH => 4-methyl-hexanoyl-ACP + NADP+ in the cytosol. 4mthex2eACP[c][e]:nad[c]P+ oxidoreductase (A-specific) (EC 1.3.1.10), no gene assigned.
- 4-methyl-hexanoyl-ACP + H+ + Malonyl-[acyl-carrier protein] => 6-methyl-3-oxo-octanoyl-ACP + acyl carrier protein + CO2 in the cytosol. 4-methyl-hexanoyl-ACPmalonyl-[acyl-carrier-protein] C-acyltransferase (decarboxylating) (EC 2.3.1.41), no gene assigned.
- 6-methyl-3-oxo-octanoyl-ACP + H+ + NADPH <=> 6-methyl-3-hydroxy-octanoyl-ACP + NADP+ in the cytosol. 6-methyl-3-oxo-octanoyl-ACPNADP+ oxidoreductase (EC 1.1.1.100), no gene assigned.
- 6-methyl-3-hydroxy-octanoyl-ACP => 6-methyl-trans-oct-2-enoyl-ACP + H2O in the cytosol. 6-methyl-3-hydroxy-octanoyl-ACP hydro-lyase (EC 4.2.1.59), no gene assigned.
- 6-methyl-trans-oct-2-enoyl-ACP + H+ + NADPH => 6-methyl-octanoyl-ACP + NADP+ in the cytosol. 6mtoct2eACP[c][e]:nad[c]P+ oxidoreductase (A-specific) (EC 1.3.1.10), no gene assigned.
- 6-methyl-octanoyl-ACP + H+ + Malonyl-[acyl-carrier protein] => 8-methyl-3-oxo-decanoyl-ACP + acyl carrier protein + CO2 in the cytosol. 6-methyl-octanoyl-ACPmalonyl-[acyl-carrier-protein] C-acyltransferase (decarboxylating) (EC 2.3.1.41), no gene assigned.
- 8-methyl-3-oxo-decanoyl-ACP + H+ + NADPH <=> 8-methyl-3-hydroxy-decanoyl-ACP + NADP+ in the cytosol. 8-methyl-3-oxo-decanoyl-ACPNADP+ oxidoreductase (EC 1.1.1.100), no gene assigned.
- 8-methyl-3-hydroxy-decanoyl-ACP => 8-methyl-trans-dec-2-enoyl-ACP + H2O in the cytosol. 8-methyl-3-hydroxy-decanoyl-ACP hydro-lyase (EC 4.2.1.59), no gene assigned.
- 8-methyl-trans-dec-2-enoyl-ACP + H+ + NADPH => 8-methyl-decanoyl-ACP + NADP+ in the cytosol. 8mtdec2eACP[c][e]:nad[c]P+ oxidoreductase (A-specific) (EC 1.3.1.10), no gene assigned.
- 8-methyl-decanoyl-ACP + H+ + Malonyl-[acyl-carrier protein] => 10-methyl-3-oxo-dodecanoyl-ACP + acyl carrier protein + CO2 in the cytosol. 8-methyl-decanoyl-ACPmalonyl-[acyl-carrier-protein] C-acyltransferase (decarboxylating) (EC 2.3.1.41), no gene assigned.
- 10-methyl-3-oxo-dodecanoyl-ACP + H+ + NADPH <=> 10-methyl-3-hydroxy-dodecanoyl-ACP + NADP+ in the cytosol. 10-methyl-3-oxo-dodecanoyl-ACPNADP+ oxidoreductase (EC 1.1.1.100), no gene assigned.